Pyrimidine catabolism in Herbaspirillum rhizosphaerae UMS 37
Subsystem of EMBL GEMs Herbaspirillum rhizosphaerae UMS 37, a genome-scale metabolic model of Herbaspirillum rhizosphaerae UMS 37. It holds 3 reactions and 1 gene.
The model file names no subsystems; reactions are grouped by the subsystem or pathway that their identifiers have in BiGG, VMH, KEGG or MetaCyc, so a group may be only a fragment of its pathway.

1. Dihydropyrimidinase (5,6-dihydrouracil) (DHPM1), EC 3.5.2.2
   5,6-dihydrouracil + H2O => H+ + N-Carbamoyl-beta-alanine  (cytosol)

2. B-ureidopropionase (UPPN), EC 3.5.1.6
   2 H+ + H2O + N-Carbamoyl-beta-alanine => Beta-Alanine + CO2 + Ammonium  (cytosol)
   Genes: WP_050479328.1

3. Dihydrouracil dehydrogenase (NADP) (DURAD), EC 1.3.1.2
   5,6-dihydrouracil + NADP+ <=> H+ + NADPH + Uracil  (cytosol)